Pathway: Purine metabolism - Amycolatopsis rhizosphaerihabitans
KEGG pathway arhi00230
Organism: Amycolatopsis rhizosphaerihabitans (Prokaryotes > Bacteria > Actinomycetota > Amycolatopsis)
Genes are placed on KEGG's reference pathway by orthology. The organism may not use every step.
Only part of this genome's gene assignments is listed here.
Class: Metabolism > Nucleotide metabolism

De novo purine biosynthesis, PRPP + glutamine => IMP (module M00048, complete in this genome):
1. 5-Phospho-alpha-D-ribose 1-diphosphate + L-Glutamine => 5-Phosphoribosylamine. 5-Phosphoribosylamine + Diphosphate + L-Glutamate <=> L-Glutamine + 5-Phospho-alpha-D-ribose 1-diphosphate + H2O (R01072, EC 2.4.2.14). Catalysed by amidophosphoribosyltransferase: purF (AB5I40_28505).
2. 5-Phosphoribosylamine => 5'-Phosphoribosylglycinamide. Reaction R04144.
3. 5'-Phosphoribosylglycinamide => 5'-Phosphoribosyl-N-formylglycinamide. 10-Formyltetrahydrofolate + 5'-Phosphoribosylglycinamide <=> Tetrahydrofolate + 5'-Phosphoribosyl-N-formylglycinamide (R04325, EC 2.1.2.2). Catalysed by phosphoribosylglycinamide formyltransferase 1: purN (AB5I40_22525).
4. 5'-Phosphoribosyl-N-formylglycinamide => 2-(Formamido)-N1-(5'-phosphoribosyl)acetamidine. ATP + 5'-Phosphoribosyl-N-formylglycinamide + L-Glutamine + H2O <=> ADP + Orthophosphate + 2-(Formamido)-N1-(5'-phosphoribosyl)acetamidine + L-Glutamate (R04463, EC 6.3.5.3). Catalysed by phosphoribosylformylglycinamidine synthase subunit PurQ / glutaminase: purQ (AB5I40_28420); phosphoribosylformylglycinamidine synthase subunit PurL: purL (AB5I40_28445).
5. 2-(Formamido)-N1-(5'-phosphoribosyl)acetamidine => Aminoimidazole ribotide. ATP + 2-(Formamido)-N1-(5'-phosphoribosyl)acetamidine <=> ADP + Orthophosphate + Aminoimidazole ribotide (R04208, EC 6.3.3.1). Catalysed by phosphoribosylformylglycinamidine cyclo-ligase: purM (AB5I40_28510).
6. Aminoimidazole ribotide => 5-Carboxyamino-1-(5-phospho-D-ribosyl)imidazole. Reaction R07404.
7. 5-Carboxyamino-1-(5-phospho-D-ribosyl)imidazole <=> 1-(5-Phospho-D-ribosyl)-5-amino-4-imidazolecarboxylate. Reaction R07405.
8. 1-(5-Phospho-D-ribosyl)-5-amino-4-imidazolecarboxylate <=> 1-(5'-Phosphoribosyl)-5-amino-4-(N-succinocarboxamide)-imidazole. Reaction R04591.
9. 1-(5'-Phosphoribosyl)-5-amino-4-(N-succinocarboxamide)-imidazole <=> 1-(5'-Phosphoribosyl)-5-amino-4-imidazolecarboxamide. 1-(5'-Phosphoribosyl)-5-amino-4-(N-succinocarboxamide)-imidazole <=> Fumarate + 1-(5'-Phosphoribosyl)-5-amino-4-imidazolecarboxamide (R04559, EC 4.3.2.2). Catalysed by adenylosuccinate lyase: purB (AB5I40_28295).
10. 1-(5'-Phosphoribosyl)-5-amino-4-imidazolecarboxamide => 1-(5'-Phosphoribosyl)-5-formamido-4-imidazolecarboxamide. 10-Formyltetrahydrofolate + 1-(5'-Phosphoribosyl)-5-amino-4-imidazolecarboxamide <=> Tetrahydrofolate + 1-(5'-Phosphoribosyl)-5-formamido-4-imidazolecarboxamide (R04560, EC 2.1.2.3). Catalysed by phosphoribosylaminoimidazolecarboxamide formyltransferase / IMP cyclohydrolase: purH (AB5I40_22520).
11. 1-(5'-Phosphoribosyl)-5-formamido-4-imidazolecarboxamide <=> IMP. IMP + H2O <=> 1-(5'-Phosphoribosyl)-5-formamido-4-imidazolecarboxamide (R01127, EC 3.5.4.10). Catalysed by phosphoribosylaminoimidazolecarboxamide formyltransferase / IMP cyclohydrolase: purH.

Adenine ribonucleotide biosynthesis, IMP => ADP,ATP (module M00049, complete in this genome):
1. IMP => N6-(1,2-Dicarboxyethyl)-AMP. Reaction R01135.
2. N6-(1,2-Dicarboxyethyl)-AMP => AMP. N6-(1,2-Dicarboxyethyl)-AMP <=> Fumarate + AMP (R01083, EC 4.3.2.2). Catalysed by adenylosuccinate lyase: purB.
3. AMP <=> ADP. Reaction R00127 or R00333.
4. ADP <=> ATP. ATP + NDP <=> ADP + Nucleoside triphosphate (R00331, EC 2.7.4.6). Catalysed by nucleoside-diphosphate kinase: ndk (AB5I40_41160).

Guanine ribonucleotide biosynthesis, IMP => GDP,GTP (module M00050, partly present):
1. IMP => Xanthosine 5'-phosphate. Reaction R01130.
2. Xanthosine 5'-phosphate => GMP. ATP + Xanthosine 5'-phosphate + Ammonia <=> AMP + Diphosphate + GMP (R01230, EC 6.3.5.2). Catalysed by GMP synthase (glutamine-hydrolysing): guaA (AB5I40_22650). Alternatively: ATP + Xanthosine 5'-phosphate + L-Glutamine + H2O <=> AMP + Diphosphate + GMP + L-Glutamate (R01231, EC 6.3.5.2). Catalysed by GMP synthase (glutamine-hydrolysing): guaA.
3. GMP <=> GDP. Reaction R00332.
4. GDP <=> GTP. ATP + GDP <=> ADP + GTP (R00330, EC 2.7.4.6). Catalysed by nucleoside-diphosphate kinase: ndk.

Further reactions:
- Hypoxanthine => Xanthine. Hypoxanthine + NAD+ + H2O <=> Xanthine + NADH + H+ (R01768, EC 1.17.1.4). Catalysed by xanthine dehydrogenase YagR molybdenum-binding subunit: AB5I40_20530; xanthine dehydrogenase YagS FAD-binding subunit: AB5I40_20535.
- Xanthine => Urate. Xanthine + NAD+ + H2O <=> Urate + NADH + H+ (R02103, EC 1.17.1.4). Catalysed by xanthine dehydrogenase YagR molybdenum-binding subunit: AB5I40_20530; xanthine dehydrogenase YagS FAD-binding subunit: AB5I40_20535.
- Allantoate <=> Urea. Allantoate + H2O <=> (S)-Ureidoglycolate + Urea (R02422, EC 3.5.3.4). Catalysed by allantoicase: alc (AB5I40_16950).
- Hypoxanthine => IMP. IMP + Diphosphate <=> Hypoxanthine + 5-Phospho-alpha-D-ribose 1-diphosphate (R01132, EC 2.4.2.8). Catalysed by hypoxanthine phosphoribosyltransferase: hpt (AB5I40_29875).
- dADP <=> dATP. ATP + dADP <=> ADP + dATP (R01137, EC 2.7.4.6). Catalysed by nucleoside-diphosphate kinase: ndk.
- Adenosine <=> AMP. ATP + Adenosine <=> ADP + AMP (R00185, EC 2.7.1.20). Catalysed by adenosine kinase: AB5I40_15815.
- Xanthine => Xanthosine 5'-phosphate. Xanthosine 5'-phosphate + Diphosphate <=> Xanthine + 5-Phospho-alpha-D-ribose 1-diphosphate (R02142, EC 2.4.2.8). Catalysed by hypoxanthine phosphoribosyltransferase: hpt.
- (S)-Allantoin <=> (R)(-)-Allantoin (R03925, EC 5.1.99.3). Catalysed by allantoin racemase: AB5I40_00075.
- Guanine => GMP. GMP + Diphosphate <=> Guanine + 5-Phospho-alpha-D-ribose 1-diphosphate (R01229, EC 2.4.2.8). Catalysed by hypoxanthine phosphoribosyltransferase: hpt.
- dGDP <=> dGTP. ATP + dGDP <=> ADP + dGTP (R01857, EC 2.7.4.6). Catalysed by nucleoside-diphosphate kinase: ndk.
- dGTP => dGMP. dGTP + H2O <=> dGMP + Diphosphate (R01855, EC 3.6.1.-). Catalysed by XTP/dITP diphosphohydrolase: rdgB (AB5I40_36515).
- N6-Succino-2-amino-2'-deoxyadenylate => dZMP. N6-Succino-2-amino-2'-deoxyadenylate <=> dZMP + Fumarate (R12851, EC 4.3.2.2). Catalysed by adenylosuccinate lyase: purB.
- dZDP => dZTP. dZDP + ATP <=> dZTP + ADP (R12853, EC 2.7.4.6). Catalysed by nucleoside-diphosphate kinase: ndk.
- IDP <=> ITP. ATP + IDP <=> ADP + ITP (R00722, EC 2.7.4.6). Catalysed by nucleoside-diphosphate kinase: ndk.
- ITP => IMP. ITP + H2O <=> IMP + Diphosphate (R00720, EC 3.6.1.66). Catalysed by XTP/dITP diphosphohydrolase: rdgB.
- XTP => Xanthosine 5'-phosphate. XTP + H2O <=> Xanthosine 5'-phosphate + Diphosphate (R02720, EC 3.6.1.66). Catalysed by XTP/dITP diphosphohydrolase: rdgB.
- dIDP <=> dITP. ATP + dIDP <=> ADP + dITP (R03530, EC 2.7.4.6). Catalysed by nucleoside-diphosphate kinase: ndk.
- dITP => 2'-Deoxyinosine 5'-phosphate. dITP + H2O <=> 2'-Deoxyinosine 5'-phosphate + Diphosphate (R03531, EC 3.6.1.66). Catalysed by XTP/dITP diphosphohydrolase: rdgB.
- Sulfate => Adenylyl sulfate. ATP + Sulfate <=> Diphosphate + Adenylyl sulfate (R00529, EC 2.7.7.4). Catalysed by sulfate adenylyltransferase subunit 2: cysD (AB5I40_01960), cysD (AB5I40_08490), cysD (AB5I40_41450).

Modules complete in this genome:
- De novo purine biosynthesis, PRPP + glutamine => IMP (M00048)
- Adenine ribonucleotide biosynthesis, IMP => ADP,ATP (M00049)
- Purine degradation, xanthine => urea (M00546)
